A KEGG organism pathway
Organism: Argiope bruennichi (wasp spider) (Eukaryotes > Animals > other Arthropods > Chelicerates)
Derived from the reference map by orthology, which does not show that the pathway is active here.

Reaction sequence 1
1) Dolichyl phosphate D-mannose + [Protein]-L-serine => (Man)1 (Ser/Thr)1. Dolichyl phosphate D-mannose + [Protein]-L-serine <=> Dolichyl phosphate + G13027 (R07620, EC 2.4.1.109). Catalysed by dolichyl-phosphate-mannose-protein mannosyltransferase: rt (129957687), twisted (129960848).
2) (Man)1 (Ser/Thr)1 => (GlcNAc)1 (Man)1 (Ser/Thr)1. UDP-N-acetyl-D-glucosamine + G13027 <=> UDP + G13087 (R11407, EC 2.4.1.312). Catalysed by protein O-mannose beta-1,4-N-acetylglucosaminyltransferase: 129972133.
3) (GlcNAc)1 (Man)1 (Ser/Thr)1 => O-mannose core M3. G13087 + UDP-N-acetyl-D-galactosamine <=> O-mannose core M3 + UDP (R12292, EC 2.4.1.313). Catalysed by beta-1,3-N-acetylgalactosaminyltransferase 2: 129984035.
4) O-mannose core M3 => Phospho-core M3. O-mannose core M3 + ATP <=> Phospho-core M3 + ADP (R12293, EC 2.7.1.183). Catalysed by glycoprotein-mannosyl O6-kinase: 129959155.
5) New starting compound: CTP + D-Ribitol 5-phosphate => CDP-ribitol. CTP + D-Ribitol 5-phosphate <=> Diphosphate + CDP-ribitol (R02921, EC 2.7.7.40). Catalysed by D-ribitol-5-phosphate cytidylyltransferase: 129978432, 129981493.
6) CDP-ribitol + Phospho-core M3 => (GalNAc)1 (GlcNAc)1 (Man)1 (Rib-ol)1 (P)2 (Ser/Thr)1. Phospho-core M3 + CDP-ribitol <=> G13093 + CMP (R12294, EC 2.7.8.-). Catalysed by fukutin: 129960152, 129980538.
7) (GalNAc)1 (GlcNAc)1 (Man)1 (Rib-ol)1 (P)2 (Ser/Thr)1 => (GalNAc)1 (GlcNAc)1 (Man)1 (Rib-ol)2 (P)3 (Ser/Thr)1. G13093 + CDP-ribitol <=> G13094 + CMP (R12295, EC 2.7.8.-). Catalysed by fukutin-related protein: 129957069.
8) (GalNAc)1 (GlcNAc)1 (Man)1 (Rib-ol)2 (P)3 (Ser/Thr)1 => (GalNAc)1 (GlcNAc)1 (Man)1 (Rib-ol)2 (Xyl)1 (P)3 (Ser/Thr)1. UDP-D-xylose + G13094 <=> UDP + G13095 (R12244, EC 2.4.2.61). Catalysed by alpha-dystroglycan beta1,4-xylosyltransferase: 129960783.
9) (GalNAc)1 (GlcNAc)1 (Man)1 (Rib-ol)2 (Xyl)1 (P)3 (Ser/Thr)1 => (GalNAc)1 (GlcA)1 (GlcNAc)1 (Man)1 (Rib-ol)2 (Xyl)1 (P)3 (Ser/Thr)1. G13095 + UDP-D-glucuronate <=> G13096 + UDP (R12296, EC 2.4.1.-). Catalysed by beta-1,4-glucuronyltransferase 1: 129968301, 129964208, 129981143.
10) (GalNAc)1 (GlcA)1 (GlcNAc)1 (Man)1 (Rib-ol)2 (Xyl)1 (P)3 (Ser/Thr)1 => (GalNAc)1 (GlcA)1 (GlcNAc)1 (Man)1 (Rib-ol)2 (Xyl)2 (P)3 (Ser/Thr)1. G13096 + UDP-D-xylose <=> G13097 + UDP (R12297, EC 2.4.2.-). Catalysed by glycosyltransferase-like protein LARGE: 129965557.
11) (GalNAc)1 (GlcA)1 (GlcNAc)1 (Man)1 (Rib-ol)2 (Xyl)2 (P)3 (Ser/Thr)1 => (GalNAc)1 (GlcA)2 (GlcNAc)1 (Man)1 (Rib-ol)2 (Xyl)2 (P)3 (Ser/Thr)1. G13097 + UDP-D-glucuronate <=> G13098 + UDP (R12298, EC 2.4.1.-). Catalysed by glycosyltransferase-like protein LARGE: 129965557.

Further reactions
- (Man)1 (Ser/Thr)1 => (GlcNAc)1 (Man)1 (Ser/Thr)1. UDP-N-acetyl-D-glucosamine + G13027 <=> UDP + G13026 (R07619, EC 2.4.1.-). Catalysed by beta-1,2-N-acetylglucosaminyltransferase: 129955213.

Other genes on the map
- 129963159: alpha-(1,3)-fucosyltransferase C-like [K03663; EC 2.4.1.152]

The pathway described above: Mannose type O-glycan biosynthesis - Argiope bruennichi (wasp spider)
KEGG pathway abru00515
Class: Metabolism > Glycan biosynthesis and metabolism

Biosynthesis of mammalian O-mannosyl glycans is initiated by the transfer of mannose from mannose-P-Dol to serine or threonine residue, followed by extensions with N-acetylglucosamine (GlcNAc) and galactose (Gal) to generate core M1, M2 and M3 glycans. Core M1 and M2 glycans can then be further attached by fucose residues, sialic acid terminals and sulfatded glucuroinc acid terminals. Core M3 glycan is involved in the synthesis of alpha-dystroglycan, a heavily glycosylated protein found in muscle and brain tissues. Core M3 glycan contains a tandem repeat of ribitol 5-phosphate (Rbo5P) and -alpha3-GlcA-beta3-Xyl- repeating structures. Defects of genes encoding core glycans and modified core M3 glycans are associated with various congenital diseases, such as muscular dystrophies caused by reduced O-mannosylation of alpha-dystroglycan in skeletal muscles.

Modules complete in this genome
- O-glycan biosynthesis, mannose type (core M3) (M00872)
